2608999.3 (emmamglass/ProbioticsAndWomensHealth): Novobiocin biosynthesis
Organism: Cupriavidus cauae
3 reactions and 4 genes.
The model file names no subsystems; reactions are grouped by the subsystem or pathway that their identifiers have in BiGG, VMH, KEGG or MetaCyc, so a group may be only a fragment of its pathway.
Identifiers like ngv:CDO52_02235 are KEGG genes, often of other species, which seem to stand in for this genome's matching genes.

1. rxn04579, EC 1.13.11.83
   3-Dimethylallyl-4-hydroxyphenylpyruvate + O2 -> 3-Dimethylallyl-4-hydroxymandelic acid + CO2  (cytosol)
   Genes: ag:AAF67511 or ngv:CDO52_02235 or ag:AAN65240

2. rxn07160, EC 1.13.12.23
   O2 + 3-Dimethylallyl-4-hydroxymandelic acid -> 3-Dimethylallyl-4-hydroxybenzoate + H2O + CO2  (cytosol)
   Genes: ag:AAF67511 or ngv:CDO52_02235 or ag:AAN65240

3. rxn04588, EC 2.1.3.12
   Descarbamoylnovobiocin + Carbamoylphosphate <-> Novobiocin + Phosphate  (cytosol)
   Genes: ag:AAF67507

Genes: ag:AAF67511, ngv:CDO52_02235, ag:AAN65240, ag:AAF67507